One subsystem of AGORA2 Blautia wexlerae ERR1022425, a genome-scale metabolic model of Blautia wexlerae ERR1022425, version 2.01: 20 reactions and 25 genes.

reaction | equation | compartment | EC | gene rule | PMID
aldehyde dehydrogenase (aminoacetaldehyde, nad[c]) | Aminoacetaldehyde + H2O + NAD+ ⇌ Glycine + 2 H+ + NADH | cytosol | 1.2.1.3 | ERR1022425.contigs.RAST.CDS.2225 | -
acetaldehyde dehydrogenase (acetylating) | Acetaldehyde + CoA + NAD+ ⇌ Acetyl-CoA + H+ + NADH | cytosol | 1.2.1.10 | ERR1022425.contigs.RAST.CDS.2346 | -
Acetyl-CoA:carbon-dioxide ligase (ADP-forming) | Acetyl-CoA + Carboxybiotin-carboxyl-carrier protein → Holocarboxylase (biotin covalent bound to Lys residue of apoC) + Malonyl-CoA | cytosol | 6.4.1.2 | ERR1022425.contigs.RAST.CDS.1204 and (ERR1022425.contigs.RAST.CDS.4045 or ERR1022425.contigs.RAST.CDS.1204) | -
Pyruvate-flavodoxin oxidoreductase (EC 1.2.7.-) | Acetyl-CoA + CO2 + Reduced ferredoxin ⇌ CoA + Oxidized ferredoxin + H+ + Pyruvate | cytosol | 1.2.7.1 | ERR1022425.contigs.RAST.CDS.699 | -
D-Lactate Dehydrogenase | D-lactate + NAD+ ⇌ H+ + NADH + Pyruvate | cytosol | 1.1.1.28 | ERR1022425.contigs.RAST.CDS.1077 | -
pyruvate formate lyase | CoA + Pyruvate → Acetyl-CoA + Formate | cytosol | 2.3.1.54 | (ERR1022425.contigs.RAST.CDS.4721 or ERR1022425.contigs.RAST.CDS.504 or ERR1022425.contigs.RAST.CDS.1317 or ERR1022425.contigs.RAST.CDS.124) or (ERR1022425.contigs.RAST.CDS.505 or ERR1022425.contigs.RAST.CDS.1318) | -
phosphotransacetylase | Acetyl-CoA + phosphate ⇌ Acetyl phosphate + CoA | cytosol | 2.3.1.8 | ERR1022425.contigs.RAST.CDS.3602 | -
acetate kinase | Acetate + ATP ⇌ Acetyl phosphate + ADP | cytosol | 2.7.2.1 | ERR1022425.contigs.RAST.CDS.3603 | -
acylphosphatase (2) | Acetyl phosphate + H2O → Acetate + H+ + phosphate | cytosol | 3.6.1.7 | ERR1022425.contigs.RAST.CDS.2613 | -
alcohol dehydrogenase (glycerol) | D-Glyceraldehyde + H+ + NADH ⇌ Glycerol + NAD+ | cytosol | 1.1.1.1 | ERR1022425.contigs.RAST.CDS.2346 or ERR1022425.contigs.RAST.CDS.2226 or ERR1022425.contigs.RAST.CDS.4166 or ERR1022425.contigs.RAST.CDS.3688 | -
alcohol dehydrogenase (butanol) | butanol + NAD+ ⇌ Butanal + H+ + NADH | cytosol | 1.1.1.- | ERR1022425.contigs.RAST.CDS.2994 and unknown gene | -
L-Lactate dehydrogenase, irreversible | 2 Ferricytochrome c + L-lactate → 2 Ferrocytochrome C + 2 H+ + Pyruvate | cytosol | - | ERR1022425.contigs.RAST.CDS.3100 | -
L-Lactate dehydrogenase (ubiquinone) | L-lactate + Ubiquinone-8 → Pyruvate + Ubiquinol-8 | cytosol | 1.1.2.3 | ERR1022425.contigs.RAST.CDS.3100 | -
L-Lactate dehydrogenase (menaquinone) | L-lactate + Menaquinone 8 → Menaquinol 8 + Pyruvate | cytosol | 1.1.2.3 | ERR1022425.contigs.RAST.CDS.3100 | -
Malic Enzyme (NADP) | L-malate + NADP+ → CO2 + NADPH + Pyruvate | cytosol | 1.1.1.40 | ERR1022425.contigs.RAST.CDS.1025 | -
Methylglyoxal Synthase | Dihydroxyacetone phosphate → methylglyoxal + phosphate | cytosol | 4.2.3.3 | ERR1022425.contigs.RAST.CDS.562 | -
Lactoylglutathione Lyase | Reduced glutathione + methylglyoxal → (R)-S-lactoylglutathionate(1-) | cytosol | 4.4.1.5 | ERR1022425.contigs.RAST.CDS.4512 | -
Hydroxyacylglutathione Hydrolase | H2O + (R)-S-lactoylglutathionate(1-) → Reduced glutathione + H+ + D-lactate | cytosol | 3.1.2.6 | ERR1022425.contigs.RAST.CDS.74 or ERR1022425.contigs.RAST.CDS.378 | -
D-Lactate dehydrogenase irreversible | 2 Ferricytochrome c + D-lactate → 2 Ferrocytochrome C + 2 H+ + Pyruvate | cytosol | 1.1.2.4, 1.1.2.5 | ERR1022425.contigs.RAST.CDS.1077 | -
D-lactate dehydrogenase | D-lactate + Ubiquinone-8 → Pyruvate + Ubiquinol-8 | cytosol | 1.1.2.4 | ERR1022425.contigs.RAST.CDS.1077 | -

Genes: ERR1022425.contigs.RAST.CDS.2225, ERR1022425.contigs.RAST.CDS.2346, ERR1022425.contigs.RAST.CDS.1204, ERR1022425.contigs.RAST.CDS.4045, ERR1022425.contigs.RAST.CDS.3603, ERR1022425.contigs.RAST.CDS.2613, ERR1022425.contigs.RAST.CDS.2226, ERR1022425.contigs.RAST.CDS.4166, ERR1022425.contigs.RAST.CDS.3688, ERR1022425.contigs.RAST.CDS.2994, ERR1022425.contigs.RAST.CDS.1077, ERR1022425.contigs.RAST.CDS.74, ERR1022425.contigs.RAST.CDS.378, ERR1022425.contigs.RAST.CDS.4512, ERR1022425.contigs.RAST.CDS.3100, ERR1022425.contigs.RAST.CDS.1025, ERR1022425.contigs.RAST.CDS.562, ERR1022425.contigs.RAST.CDS.4721, ERR1022425.contigs.RAST.CDS.504, ERR1022425.contigs.RAST.CDS.1317, ERR1022425.contigs.RAST.CDS.124, ERR1022425.contigs.RAST.CDS.505, ERR1022425.contigs.RAST.CDS.1318, ERR1022425.contigs.RAST.CDS.699, ERR1022425.contigs.RAST.CDS.3602

Subsystem: Pyruvate metabolism